Pathway: Methane metabolism - Eleftheria terrae
KEGG pathway etb00680
Organism: Eleftheria terrae (Prokaryotes > Bacteria > Betaproteobacteria > Eleftheria)
Derived from the reference map by orthology, which does not show that the pathway is active here.
Class: Metabolism > Energy metabolism

Methane is metabolized principally by methanotrophs and methanogens in the global carbon cycle. Methanotrophs consume methane as the only source of carbon, while methanogens produce methane as a metabolic byproduct. Methylotrophs, which are microorganisms that can obtain energy for growth by oxidizing one-carbon compounds, such as methanol and methane, are situated between methanotrophs and methanogens. Methanogens can obtain energy for growth by converting a limited number of substrates to methane under anaerobic conditions. Three types of methanogenic pathways are known: CO2 to methane, methanol to methane, and acetate to methane. Methanogens use 2-mercaptoethanesulfonate (CoM; coenzyme M) as the terminal methyl carrier in methanogenesis and have four enzymes for CoM biosynthesis. Coenzyme B-Coenzyme M heterodisulfide reductase (Hdr), requiring for the final reaction steps of methanogenic pathway, is divided into two types: cytoplasmic HdrABC in most methanogens and membrane-bound HdrED in Methanosarcina species. In methanotrophs and methyltrophs methane is oxidized to form formaldehyde, which is at the diverging point for further oxidation to CO2 for energy source and assimilation for biosynthesis. There are three pathways that convert formaldehyde to C2 or C3 compounds: serine pathway, ribulose monophosphate pathway, and xylulose monophosphate pathway. The first two pathways are found in prokaryotes and the third is found in yeast. As a special case of methylotrophs, various amines can be used as carbon sources in trimethylamine metabolism.

## Serine biosynthesis, glycerate-3P => serine (module M00020, complete in this genome)
1) 3-Phospho-D-glycerate => 3-Phosphonooxypyruvate. 3-Phospho-D-glycerate + NAD+ <=> 3-Phosphonooxypyruvate + NADH + H+ (R01513, EC 1.1.1.95). Catalysed by D-3-phosphoglycerate dehydrogenase / 2-oxoglutarate reductase: N7L95_03735, serA (N7L95_14160).
2) 3-Phosphonooxypyruvate => O-Phospho-L-serine. O-Phospho-L-serine + 2-Oxoglutarate <=> 3-Phosphonooxypyruvate + L-Glutamate (R04173, EC 2.6.1.52). Catalysed by phosphoserine aminotransferase: serC (N7L95_07025).
3) O-Phospho-L-serine => L-Serine. O-Phospho-L-serine + H2O <=> L-Serine + Orthophosphate (R00582, EC 3.1.3.3). Catalysed by phosphoserine phosphatase: serB (N7L95_01715).

## Formaldehyde assimilation, serine pathway (module M00346, partly present)
1) Glycine => L-Serine. 5,10-Methylenetetrahydrofolate + Glycine + H2O <=> Tetrahydrofolate + L-Serine (R00945, EC 2.1.2.1). Catalysed by glycine hydroxymethyltransferase: N7L95_21925.
2) L-Serine => Hydroxypyruvate. Reaction R00588. No gene is listed for this step.
3) Hydroxypyruvate => D-Glycerate. Reaction R01388. No gene is listed for this step.
4) D-Glycerate => 2-Phospho-D-glycerate. D-Glycerate + ATP <=> 2-Phospho-D-glycerate + ADP (R08572, EC 2.7.1.165). Catalysed by glycerate 2-kinase: N7L95_11915, N7L95_21070.
5) 2-Phospho-D-glycerate <=> Phosphoenolpyruvate. 2-Phospho-D-glycerate <=> Phosphoenolpyruvate + H2O (R00658, EC 4.2.1.11). Catalysed by enolase 1/2/3: eno (N7L95_06295).
6) Phosphoenolpyruvate => Oxaloacetate. Orthophosphate + Oxaloacetate <=> H2O + Phosphoenolpyruvate + CO2 (R00345, EC 4.1.1.31). Catalysed by phosphoenolpyruvate carboxylase: ppc (N7L95_09270).
7) Oxaloacetate => (S)-Malate. (S)-Malate + NAD+ <=> Oxaloacetate + NADH + H+ (R00342, EC 1.1.1.37). Catalysed by malate dehydrogenase: N7L95_22585.
8) (S)-Malate => L-Malyl-CoA. Reaction R01256. No gene is listed for this step.
9) L-Malyl-CoA => Glyoxylate. Reaction R00473. No gene is listed for this step.
10) Glyoxylate => Glycine. Reaction R00588. No gene is listed for this step.

## Formaldehyde assimilation, xylulose monophosphate pathway (module M00344, partly present)
1) Formaldehyde => Glycerone. Reaction R01440. No gene is listed for this step.
2) Glycerone => Glycerone phosphate. Reaction R01011. No gene is listed for this step.
3) Glycerone phosphate <=> D-Fructose 1,6-bisphosphate. D-Fructose 1,6-bisphosphate <=> Glycerone phosphate + D-Glyceraldehyde 3-phosphate (R01068, EC 4.1.2.13). Catalysed by fructose-bisphosphate aldolase, class II: fba (N7L95_19165).
4) D-Fructose 1,6-bisphosphate => D-Fructose 6-phosphate. D-Fructose 1,6-bisphosphate + H2O <=> D-Fructose 6-phosphate + Orthophosphate (R00762, EC 3.1.3.11). Catalysed by fructose-1,6-bisphosphatase I / sedoheptulose-1,7-bisphosphatase: N7L95_24925; fructose-1,6-bisphosphatase I: N7L95_08090.

## Further reactions
- Acetate <=> Acetyl phosphate. ATP + Acetate <=> ADP + Acetyl phosphate (R00315, EC 2.7.2.1). Catalysed by acetate kinase: N7L95_26055.
- Acetyl phosphate <=> Acetyl-CoA. Acetyl-CoA + Orthophosphate <=> CoA + Acetyl phosphate (R00230, EC 2.3.1.8). Catalysed by phosphate acetyltransferase: N7L95_26050.
- Acetate <=> Acetyl-CoA. ATP + Acetate + CoA <=> AMP + Diphosphate + Acetyl-CoA (R00235, EC 6.2.1.1). Catalysed by acetyl-CoA synthetase: acs (N7L95_23165).
- (2R)-3-Sulfolactate => 3-Sulfopyruvate. (2R)-3-Sulfolactate + NAD+ <=> 3-Sulfopyruvate + NADH + H+ (R07136, EC 1.1.1.37). Catalysed by malate dehydrogenase: N7L95_22585.
- L-Serine => 5,10-Methylenetetrahydromethanopterin. L-Serine + 5,6,7,8-Tetrahydromethanopterin <=> 5,10-Methylenetetrahydromethanopterin + Glycine + H2O (R09099, EC 2.1.2.1). Catalysed by glycine hydroxymethyltransferase: N7L95_21925.
- 2-Phospho-D-glycerate <=> 3-Phospho-D-glycerate (R01518, EC 5.4.2.11). Catalysed by 2,3-bisphosphoglycerate-dependent phosphoglycerate mutase: gpmA (N7L95_19980); 2,3-bisphosphoglycerate-dependent phosphoglycerate mutase: N7L95_11140.
- Pyruvate => Phosphoenolpyruvate. ATP + Pyruvate + H2O <=> AMP + Phosphoenolpyruvate + Orthophosphate (R00199, EC 2.7.9.2). Catalysed by pyruvate, water dikinase: ppsA (N7L95_04440).
- S-(Hydroxymethyl)glutathione => S-Formylglutathione. S-(Hydroxymethyl)glutathione + NAD+ <=> S-Formylglutathione + NADH + H+ (R06983, EC 1.1.1.284). Catalysed by S-(hydroxymethyl)glutathione dehydrogenase / alcohol dehydrogenase: N7L95_03515.
- S-Formylglutathione => Formate. S-Formylglutathione + H2O <=> Formate + Glutathione (R00527, EC 3.1.2.12). Catalysed by S-formylglutathione hydrolase: fghA (N7L95_03520).

## Compounds on the reference map, across all species
CO2; Pyruvate; Acetyl-CoA; Acetate; Oxaloacetate; Glycine; Glyoxylate; Formate; L-Serine; Formaldehyde; Phosphoenolpyruvate; L-Tyrosine; D-Fructose 6-phosphate; Tetrahydrofolate; Glycerone phosphate; D-Glyceraldehyde 3-phosphate; Methanol; 5,10-Methylenetetrahydrofolate; (S)-Malate; Hydroxypyruvate; Glycerone; 3-Phospho-D-glycerate; D-Ribulose 5-phosphate; Methylamine; Acetyl phosphate; D-Xylulose 5-phosphate; CO; D-Glycerate; 2-Oxoadipate; D-Fructose 1,6-bisphosphate; Tyramine; Dimethylamine; Trimethylamine; Sulfoacetaldehyde; 2-Phospho-D-glycerate; Methanofuran; Coenzyme F420; Formylmethanofuran; O-Phospho-L-serine; S-Formylglutathione; N-Methyl-L-glutamate; Reduced coenzyme F420; Trimethylamine N-oxide; 5,6,7,8-Tetrahydromethanopterin; 5-Formyl-5,6,7,8-tetrahydromethanopterin; Methane; 3-Phosphonooxypyruvate; Coenzyme M; 2-(Methylthio)ethanesulfonate; 5,10-Methenyltetrahydromethanopterin; L-Malyl-CoA; 5,10-Methylenetetrahydromethanopterin; 5-Methyl-5,6,7,8-tetrahydromethanopterin; Coenzyme B; 5-Amino-6-(1-D-ribitylamino)uracil; Coenzyme M 7-mercaptoheptanoylthreonine-phosphate heterodisulfide; 3-Sulfopyruvate; D-arabino-Hex-3-ulose 6-phosphate; (2R)-O-Phospho-3-sulfolactate; (2R)-3-Sulfolactate; S-(Hydroxymethyl)glutathione; (R)-(Homo)2-citrate; 2-Oxopimelate; 2-Oxosuberate; 7-Oxoheptanoic acid; 7-Mercaptoheptanoic acid; 7-Mercaptoheptanoylthreonine; (-)-threo-Iso(homo)2-citrate; (R)-(Homo)3-citrate; (-)-threo-Iso(homo)3-citrate; 5-Methyl-H4SPT; Tetrahydrosarcinapterin; Coenzyme F420-3; Coenzyme F420-1; Coenzyme F420-0; 7,8-Didemethyl-8-hydroxy-5-deazariboflavin; (2S)-Lactyl-2-diphospho-5'-guanosine; (2S)-2-Phospholactate; cis-(Homo)2-aconitate; cis-(Homo)3-aconitate; gamma-Glutamyltyramine; (5-Formylfuran-3-yl)methyl phosphate; [5-(Aminomethyl)furan-3-yl]methyl phosphate; [5-(Aminomethyl)furan-3-yl]methyl diphosphate; (4-{4-[2-(gamma-L-Glutamylamino)ethyl]phenoxymethyl}furan-2-yl)methanamine; 5-Amino-5-(4-hydroxybenzyl)-6-(D-ribitylimino)-5,6-dihydrouracil; Dehydro coenzyme F420-0; Enolpyruvoyl-2-diphospho-5'-guanosine

## Modules complete in this genome
- Serine biosynthesis, glycerate-3P => serine (M00020)

## Related pathways
- Glycolysis / Gluconeogenesis; Pentose phosphate pathway; Glycine, serine and threonine metabolism; Lysine biosynthesis; Glyoxylate and dicarboxylate metabolism; Other carbon fixation pathways; Riboflavin metabolism; Folate biosynthesis; Nitrogen metabolism; Sulfur metabolism
